# Base excision repair - Deefgea piscis
KEGG pathway dee03410
Organism: Deefgea piscis (Prokaryotes > Bacteria > Betaproteobacteria > Deefgea)
The steps and any description are KEGG's general ones. This genome's genes are matched to them by orthology.
Class: Genetic Information Processing > Replication and repair

Base excision repair (BER) is the predominant DNA damage repair pathway for the processing of small base lesions, derived from oxidation and alkylation damages. BER is normally defined as DNA repair initiated by lesion-specific DNA glycosylases and completed by either of the two sub-pathways: short-patch BER where only one nucleotide is replaced and long-patch BER where 2-13 nucleotides are replaced. Each sub-pathway of BER relies on the formation of protein complexes that assemble at the site of the DNA lesion and facilitate repair in a coordinated fashion. This process of complex formation appears to provide an increase in specificity and efficiency to the BER pathway, thereby facilitating the maintenance of genome integrity by preventing the accumulation of highly toxic repair intermediates.

## Genes
* nth (HQN60_03670): endonuclease III [K10773; EC 3.2.2.-, 4.2.99.18]
* ung (HQN60_14010): uracil-DNA glycosylase [K03648; EC 3.2.2.27]
* mutY (HQN60_11170): A/G-specific adenine glycosylase [K03575; EC 3.2.2.31]
* mutM (HQN60_06650): bifunctional DNA-formamidopyrimidine glycosylase/DNA-(apurinic or apyrimidinic site) lyase [K10563; EC 3.2.2.23, 4.2.99.18]
* HQN60_14265: DNA-3-methyladenine glycosylase 2 family protein [K01247; EC 3.2.2.21]
* HQN60_00445: uracil-DNA glycosylase [K21929; EC 3.2.2.27]
* xth (HQN60_06320): exodeoxyribonuclease III [K01142; EC 3.1.11.2]
* xth (HQN60_14025): exodeoxyribonuclease III [K01142; EC 3.1.11.2]
* polA (HQN60_06975): DNA polymerase I [K02335; EC 2.7.7.7]
* recJ (HQN60_12785): single-stranded-DNA-specific exonuclease RecJ [K07462; EC 3.1.-.-]
* ligA (HQN60_14895): NAD-dependent DNA ligase LigA [K01972; EC 6.5.1.2]
